Organism: Aquimarina intermedia. Proteins placed by automatic annotation (unreviewed entries).

Other members. Genes: lspA (BD809_101215, A0A5S5CCK6)

Pathway: lipoprotein biosynthesis (signal peptide cleavage) (protein modification) in Aquimarina intermedia.
